Aromatic Acid Breakdown in Acetobacter aceti TMW2 1153
Subsystem of EMBL GEMs Acetobacter aceti TMW2 1153, a genome-scale metabolic model of Acetobacter aceti TMW2 1153. It holds 3 reactions and 4 genes.
The model file names no subsystems; reactions are grouped by the subsystem or pathway that their identifiers have in BiGG, VMH, KEGG or MetaCyc, so a group may be only a fragment of its pathway.

reaction | equation | compartment | EC | gene rule | PMID
3HOXPACt2pp: HPA permease | H+ [periplasm] + 3 Hydroxyphenylacetic acid [periplasm] => H+ [cytosol] + 3 Hydroxyphenylacetic acid [cytosol] | several | - | WP_077812717.1 | -
3HPAOX: HPA monooxygenase | H+ + NADH + O2 + 3 Hydroxyphenylacetic acid => H2O + NAD+ + 3-4-Dihydroxyphenylacetate | cytosol | 1.14.14.9 | WP_077811884.1 and WP_077813980.1 | -
PACt1: Phenylacetic acid transport via outer membrane porin | Phenylacetic acid [extracellular space] <=> Phenylacetic acid [periplasm] | several | - | WP_077813596.1 | -